Removal of superoxide radicals

Organism: Cannabis sativa
Source: Plant Reactome R-CSC-1119403

Inferred computationally, by protein orthology, from the curated rice pathway; names of forms and residue numbers follow that pathway's proteins.

Parent pathway: Reactive oxygen species (ROS) homeostasis

Steps, following the curated links (steps without a link are placed after those that make their inputs):

Step 1: Superoxide dismutase cytosol
Equation: H+ + O2.- → O2 + H2O2
Location: cytosol
Enzyme or catalyst: LOC115719200, superoxide dismutase copper chaperone activity
Where:
  O2.- = superoxide
Follows, from another pathway: RBOHs generate superoxide from oxygen in plasma membrane (in Generation of superoxide radicals)
Leads to: step 2

Step 2: Catalase cytosol
Equation: 2 H2O2 → H2O + O2
Location: cytosol
Enzyme or catalyst: catalase cytosol
Where:
  catalase cytosol = any of evm.TU.06.1950, LOC115702667

Step 3: Superoxide dismutase mt
Equation: H+ + O2.- → O2 + H2O2
Location: mitochondrial matrix
Enzyme or catalyst: evm.TU.06.1728 [mitochondrion]
Follows, from another pathway: RBOHs generate superoxide from oxygen during respiration in the mitochondria (in Generation of superoxide radicals)

Step 4: Superoxide dismutase plastid
Equation: 2 H+ [plastid stroma] + O2.- [plastid stroma] → H2O2 [plastid stroma] + O2 [plastid]
Enzyme or catalyst: SOD/SODCC [plastid], superoxide dismutase activity (EC 1.15.1.1)
Where:
  SOD/SODCC = any of LOC115721697, LOC115700608, LOC115708099
Follows, from another pathway: RBOH generate superoxide from oxygen in plastid (in Generation of superoxide radicals)
Leads on, in another pathway, to: Removal of superoxide radicals

Step 5: peroxidase (oxidase) activity in extracellular matrix
Equation: H2O2 + 2 phenolic donor → 2 phenoxyl radical of a phenolic donor + 2 H2O
Location: extracellular region
Enzyme or catalyst: OsPRX95 (evm.TU.02.2865), peroxidase activity (EC 1.11.1.7)
Where:
  phenoxyl radical of a phenolic donor = phenolic radical donor
Follows, from another pathway: peroxidase (ROS generating) activity in extracellular matrix (in Generation of superoxide radicals)

Genes (8): LOC115700608, LOC115702667, LOC115708099, LOC115719200, LOC115721697, evm.TU.02.2865, evm.TU.06.1728, evm.TU.06.1950